Coenzyme A biosynthesis in Chitinimonas taiwanensis DSM 18899

Class: Cofactor biosynthesis. Proteins placed by automatic annotation (unreviewed entries).

Sub-pathway: CoA from (R)-pantothenate
Step 1 of 5: pantothenate kinase (EC 2.7.1.33). Genes: coaX (SAMN02745887_02302, A0A1K2HLX5)
  (R)-pantothenate + ATP = (R)-4'-phosphopantothenate + ADP + H(+) [RHEA:16373]
Step 3 of 5: phosphopantothenoylcysteine decarboxylase (EC 4.1.1.36); phosphopantothenate--cysteine ligase (CTP) (EC 6.3.2.5). Genes: coaBC (SAMN02745887_01466, A0A1K2HEB7)
  N-[(R)-4-phosphopantothenoyl]-L-cysteine + H(+) = (R)-4'-phosphopantetheine + CO2 [RHEA:16793]
  (R)-4'-phosphopantothenate + L-cysteine + CTP = N-[(R)-4-phosphopantothenoyl]-L-cysteine + CMP + diphosphate + H(+) [RHEA:19397]
Step 4 of 5: pantetheine-phosphate adenylyltransferase (EC 2.7.7.3). Genes: coaD (SAMN02745887_02147, A0A1K2HJM2)
  (R)-4'-phosphopantetheine + ATP + H(+) = 3'-dephospho-CoA + diphosphate [RHEA:19801]
Step 5 of 5: dephospho-CoA kinase (EC 2.7.1.24). Genes: coaE (SAMN02745887_01786, A0A1K2HGL1)
  3'-dephospho-CoA + ATP = ADP + CoA + H(+) [RHEA:18245]
